Malonyl-CoA biosynthesis in Eggerthella lenta DSM 2243

Class: Lipid metabolism. Proteins placed by automatic annotation (unreviewed entries).

Sub-pathway: malonyl-CoA from acetyl-CoA
Step 1 of 1: biotin carboxylase (EC 6.3.4.14). Genes: Elen_2541 (C8WLN3)
  N(6)-biotinyl-L-lysyl-[protein] + hydrogencarbonate + ATP = N(6)-carboxybiotinyl-L-lysyl-[protein] + ADP + phosphate + H(+) [RHEA:13501]
Step 1 of 1: acetyl-CoA carboxytransferase (EC 2.1.3.15). Genes: accD (Elen_1984, C8WIK8)
  N(6)-carboxybiotinyl-L-lysyl-[protein] + acetyl-CoA = N(6)-biotinyl-L-lysyl-[protein] + malonyl-CoA [RHEA:54728]

Not placed at a step:
Other members. Genes: Elen_0175 (C8WJT7)
